Organism: Dioscorea dumetorum
Source: MapMan bin assignment (PLAZA 5.0)

Genes assigned to this bin (1):
- DDU613G0621

MapMan bin: External stimuli response > symbiont > lipid biosynthesis > palmitoyl-ACP thioesterase (FatM)
Identifier: 26.10.3.1
Parent bin: External stimuli response > symbiont > lipid biosynthesis
